Organism: Secale cereale

Inferred computationally, by protein orthology, from the curated rice pathway; names of forms and residue numbers follow that pathway's proteins.

Steps (the source gives no order):

Step 1: Conversion of L-Cys to L-Ala
Equation: a protein L-cysteine + L-Cys => L-Ala + a protein-S-sulfanylcysteine
Takes place in: mitochondrial matrix
Enzyme or catalyst: SECCE5Rv1G0324120, cysteine desulfurase activity (EC 2.8.1.7)
Where:
  L-Cys = L-cysteine zwitterion
  L-Ala = L-alanine zwitterion

Step 2: Conversion of L-Cys to sulfide
Equation: H2O + L-Cys => NH3 + PYR + S(2-)
Takes place in: cytosol
Enzyme or catalyst: SECCE3Rv1G0176740, L-cysteine desulfhydrase activity (EC 4.4.1.1)
Where:
  PYR = pyruvate
  S(2-) = sulfide(2-)

Step 3: Formation of sulfite
Equation: S-sulfanylglutathione + H2O + O2 => sulfite(2-) + GSH
Takes place in: mitochondrial matrix
Enzyme or catalyst: SECCE3Rv1G0183630, sulfur dioxygenase activity (EC 1.13.11.18)
Where:
  GSH = glutathione

Step 4: Conversion of 3-mercaptopyruvate to pyruvate
Equation: 3MPYR + HCN => HSCN + PYR
Takes place in: mitochondrial matrix
Enzyme or catalyst: SECCE5Rv1G0304000 [cytosol], 3-mercaptopyruvate sulfurtransferase activity (EC 2.8.1.2)
Where:
  3MPYR = 3-mercaptopyruvate
  HCN = hydrogen cyanide
  HSCN = thiocyanate

Genes (4): SECCE3Rv1G0176740, SECCE3Rv1G0183630, SECCE5Rv1G0304000, SECCE5Rv1G0324120

Pathway: Cysteine degradation
Plant Reactome R-SCR-1119612; GO: L-cysteine catabolic process (GO:0019448)

Part of: Amino acid catabolism